Organism: Neisseria musculi. Proteins placed by automatic annotation (unreviewed entries).

Sub-pathway: L-glutamate 5-semialdehyde from L-glutamate
Step 2 of 2: glutamate-5-semialdehyde dehydrogenase (EC 1.2.1.41). Genes: proA (H7A79_2652, A0A7H1MF33)
  L-glutamate 5-semialdehyde + phosphate + NADP(+) = L-glutamyl 5-phosphate + NADPH + H(+) [RHEA:19541]

Sub-pathway: L-proline from L-glutamate 5-semialdehyde
Step 1 of 1: pyrroline-5-carboxylate reductase (EC 1.5.1.2). Genes: proC (H7A79_2237, A0A7H1MBM8)
  L-proline + NAD(+) = (S)-1-pyrroline-5-carboxylate + NADH + 2 H(+) [RHEA:14105]
  L-proline + NADP(+) = (S)-1-pyrroline-5-carboxylate + NADPH + 2 H(+) [RHEA:14109]

Pathway: L-proline biosynthesis (amino-acid biosynthesis) in Neisseria musculi.
